Pathway: Viral life cycle - HIV-1 - Diaphorobacter aerolatus
KEGG pathway daer03250
Organism: Diaphorobacter aerolatus (Prokaryotes > Bacteria > Betaproteobacteria > Diaphorobacter)
Derived from the reference map by orthology, which does not show that the pathway is active here.
Class: Genetic Information Processing > Information processing in viruses

[Genes]
  H9K75_03850: peptidyl-prolyl cis-trans isomerase [K03767; EC 5.2.1.8]
